Organism: Salvia bowleyana
Source: MapMan bin assignment (PLAZA 5.0)

Galactinol synthase (5):
SalBow7G0690 SalBow3G1140 SalBow3G0656 SalBow7G2696 SalBow8G1062

Raffinose synthase (1):
SalBow1G0522

Stachyose synthase (2):
SalBow3G4449, SalBow8G1332

Raffinose alpha-galactosidase (2):
SalBow6G4225, SalBow1G7741

Galactinol-sucrose galactosyltransferase (4):
SalBow6G2534, SalBow8G4175, SalBow1G6103, SalBow8G3428

MapMan bin: Carbohydrate metabolism > oligosaccharide metabolism
Identifier: 3.4
Parent bin: Carbohydrate metabolism
Child terms with annotated genes: Carbohydrate metabolism > oligosaccharide metabolism > galactinol synthase (5); Carbohydrate metabolism > oligosaccharide metabolism > raffinose synthase (1); Carbohydrate metabolism > oligosaccharide metabolism > stachyose synthase (2); Carbohydrate metabolism > oligosaccharide metabolism > raffinose alpha-galactosidase (2); Carbohydrate metabolism > oligosaccharide metabolism > galactinol-sucrose galactosyltransferase (4)
